# Isoflavonoid biosynthesis - Prunus avium (sweet cherry)
KEGG pathway pavi00943
Organism: Prunus avium (sweet cherry) (Eukaryotes > Plants > Eudicots > Rose family)
Projected from a reference pathway through KEGG orthologs, so not all of it need apply to this organism.
Class: Metabolism > Biosynthesis of other secondary metabolites

[Reactions]
- Formononetin => 2'-Hydroxyformononetin. Formononetin + [Reduced NADPH---hemoprotein reductase] + Oxygen <=> 2'-Hydroxyformononetin + [Oxidized NADPH---hemoprotein reductase] + H2O (R06560, EC 1.14.14.89, 1.14.14.90). Catalysed by isoflavone/4'-methoxyisoflavone 2'-hydroxylase: 110759579, 110771616, 110771618, 110771619.
- Daidzein => 2'-Hydroxydaidzein. Daidzein + [Reduced NADPH---hemoprotein reductase] + Oxygen <=> 2'-Hydroxydaidzein + [Oxidized NADPH---hemoprotein reductase] + H2O (R06606, EC 1.14.14.90). Catalysed by isoflavone/4'-methoxyisoflavone 2'-hydroxylase: 110759579, 110771616, 110771618, 110771619.
- Pseudobaptigenin => 2',7-Dihydroxy-4',5'-methylenedioxyisoflavone. Pseudobaptigenin + [Reduced NADPH---hemoprotein reductase] + Oxygen <=> 2',7-Dihydroxy-4',5'-methylenedioxyisoflavone + [Oxidized NADPH---hemoprotein reductase] + H2O (R07746, EC 1.14.14.90). Catalysed by isoflavone/4'-methoxyisoflavone 2'-hydroxylase: 110759579, 110771616, 110771618, 110771619.
- Biochanin A => 2'-Hydroxybiochanin A. Biochanin A + [Reduced NADPH---hemoprotein reductase] + Oxygen <=> 2'-Hydroxybiochanin A + [Oxidized NADPH---hemoprotein reductase] + H2O (R06561, EC 1.14.14.90). Catalysed by isoflavone/4'-methoxyisoflavone 2'-hydroxylase: 110759579, 110771616, 110771618, 110771619.
- Genistein => 2'-Hydroxygenistein. Genistein + [Reduced NADPH---hemoprotein reductase] + Oxygen <=> 2'-Hydroxygenistein + [Oxidized NADPH---hemoprotein reductase] + H2O (R06607, EC 1.14.14.90). Catalysed by isoflavone/4'-methoxyisoflavone 2'-hydroxylase: 110759579, 110771616, 110771618, 110771619.
